# F511_05145 targets

Organism: Dorcoceras hygrometricum
Source: PlantRegMap
Method: promoter scan with the factor's binding motif, no further support

Genes with the motif in their promoter (636):
F511_00161, F511_00325, F511_00504, F511_00952, F511_00953, F511_01174, F511_01179, F511_01629, F511_01649, F511_01650, F511_01725, F511_01744, F511_02145, F511_02307, F511_02312, F511_02683, F511_02923, F511_02956, F511_02971, F511_03169, F511_03178, F511_03437, F511_03561, F511_03619, F511_03707,
F511_03718, F511_03942, F511_03955, F511_03967, F511_04130, F511_04165, F511_04555, F511_04560, F511_04561, F511_04611, F511_04675, F511_04959, F511_04984, F511_05100, F511_05125, F511_05273, F511_05319, F511_05380, F511_05433, F511_05534, F511_05793, F511_06088, F511_06266, F511_06339, F511_06340,
F511_06373, F511_06429, F511_06454, F511_06569, F511_06707, F511_06885, F511_06913, F511_06964, F511_06971, F511_06983, F511_07163, F511_07194, F511_07283, F511_07488, F511_07501, F511_07561, F511_07634, F511_07768, F511_07856, F511_07879, F511_07900, F511_07940, F511_07973, F511_08090, F511_08101,
F511_08126, F511_08134, F511_08326, F511_08496, F511_08636, F511_08646, F511_08670, F511_08889, F511_09077, F511_09145, F511_09294, F511_09363, F511_09485, F511_09498, F511_09502, F511_09586, F511_09652, F511_09677, F511_09778, F511_09790, F511_09802, F511_09864, F511_09916, F511_09974, F511_10127,
F511_10156, F511_10382, F511_10712, F511_10778, F511_10895, F511_10940, F511_11084, F511_11121, F511_11157, F511_11237, F511_11360, F511_11387, F511_11516, F511_11542, F511_11559, F511_11978, F511_12026, F511_12029, F511_12340, F511_12596, F511_12772, F511_12790, F511_12808, F511_12928, F511_13057,
F511_13093, F511_13189, F511_13199, F511_13546, F511_13549, F511_13564, F511_13607, F511_13815, F511_13817, F511_13842, F511_13887, F511_14061, F511_14349, F511_14474, F511_14511, F511_14591, F511_14638, F511_14885, F511_14917, F511_15028, F511_15115, F511_15175, F511_15188, F511_15229, F511_15307,
F511_15395, F511_15524, F511_15531, F511_15585, F511_15592, F511_15671, F511_15758, F511_15810, F511_15846, F511_16048, F511_16052, F511_16161, F511_16190, F511_16220, F511_16320, F511_16336, F511_16464, F511_16465, F511_16596, F511_16681, F511_16705, F511_16771, F511_16889, F511_16897, F511_16968,
F511_16969, F511_16971, F511_16995, F511_17176, F511_17214, F511_17246, F511_17248, F511_17266, F511_17377, F511_17424, F511_17673, F511_17703, F511_17726, F511_17857, F511_17938, F511_18023, F511_18086, F511_18087, F511_18533, F511_18688, F511_18697, F511_18780, F511_18825, F511_18832, F511_18933,
F511_19103, F511_19130, F511_19216, F511_19334, F511_19336, F511_19375, F511_19508, F511_19512, F511_19557, F511_19583, F511_19673, F511_19817, F511_19905, F511_19929, F511_19954, F511_19987, F511_20075, F511_20116, F511_20117, F511_20295, F511_20721, F511_20727, F511_20890, F511_20900, F511_20986,
F511_21142, F511_21165, F511_21167, F511_21240, F511_21258, F511_21261, F511_21274, F511_21431, F511_21443, F511_21535, F511_21623, F511_21758, F511_21770, F511_21843, F511_21844, F511_21848, F511_21853, F511_21854, F511_21979, F511_22119, F511_22233, F511_22242, F511_22374, F511_22436, F511_22458,
F511_22625, F511_23100, F511_23270, F511_23339, F511_23413, F511_23571, F511_23581, F511_23656, F511_23720, F511_23786, F511_23855, F511_23948, F511_24041, F511_24047, F511_24115, F511_24131, F511_24180, F511_24195, F511_24213, F511_24295, F511_24315, F511_24360, F511_24401, F511_24412, F511_24430,
F511_24458, F511_24464, F511_24479, F511_24491, F511_24570, F511_24613, F511_24730, F511_24806, F511_24830, F511_24866, F511_24884, F511_25005, F511_25013, F511_25039, F511_25080, F511_25174, F511_25671, F511_25776, F511_25895, F511_25915, F511_26152, F511_26271, F511_26274, F511_26489, F511_26494,
F511_26537, F511_26784, F511_26802, F511_26913, F511_26964, F511_27118, F511_27301, F511_27479, F511_27656, F511_27724, F511_27740, F511_27747, F511_27753, F511_27876, F511_27911, F511_27967, F511_27987, F511_28069, F511_28092, F511_28093, F511_28278, F511_28299, F511_28434, F511_28476, F511_28526,
F511_28594, F511_28630, F511_28724, F511_28748, F511_28781, F511_28796, F511_28831, F511_28938, F511_28953, F511_28971, F511_29013, F511_29052, F511_29057, F511_29089, F511_29098, F511_29268, F511_29391, F511_29394, F511_29432, F511_29441, F511_29449, F511_29500, F511_29544, F511_29767, F511_29833,
F511_29945, F511_30040, F511_30068, F511_30215, F511_30218, F511_30246, F511_30346, F511_30362, F511_30513, F511_30573, F511_30611, F511_30619, F511_30757, F511_30797, F511_30814, F511_30913, F511_30924, F511_31002, F511_31005, F511_31024, F511_31138, F511_31143, F511_31211, F511_31217, F511_31218,
F511_31300, F511_31316, F511_31498, F511_31588, F511_31617, F511_31638, F511_31660, F511_31766, F511_31802, F511_31817, F511_31822, F511_31887, F511_31913, F511_31977, F511_31992, F511_32031, F511_32049, F511_32054, F511_32095, F511_32102, F511_32134, F511_32244, F511_32263, F511_32303, F511_32321,
F511_32372, F511_32447, F511_32674, F511_32741, F511_32816, F511_32853, F511_33233, F511_33329, F511_33363, F511_33415, F511_33444, F511_33478, F511_33570, F511_33581, F511_33611, F511_33824, F511_33972, F511_34056, F511_34057, F511_34393, F511_34425, F511_34431, F511_34469, F511_34474, F511_34537,
F511_34660, F511_34701, F511_34757, F511_34845, F511_34857, F511_35016, F511_35018, F511_35089, F511_35097, F511_35113, F511_35166, F511_35172, F511_35181, F511_35206, F511_35226, F511_35285, F511_35351, F511_35364, F511_35377, F511_35591, F511_36388, F511_36417, F511_36469, F511_36569, F511_36600,
F511_36657, F511_36715, F511_36818, F511_36851, F511_36916, F511_36930, F511_36945, F511_36947, F511_37065, F511_37204, F511_37304, F511_37324, F511_37345, F511_37367, F511_37442, F511_37469, F511_37509, F511_37595, F511_37628, F511_37633, F511_37638, F511_37673, F511_37675, F511_37696, F511_37771,
F511_37948, F511_37949, F511_37974, F511_38114, F511_38363, F511_38392, F511_38430, F511_38440, F511_38495, F511_38656, F511_38667, F511_38792, F511_38815, F511_38885, F511_38903, F511_39201, F511_39245, F511_39317, F511_39354, F511_39449, F511_39506, F511_39529, F511_39533, F511_39697, F511_39793,
F511_39887, F511_40060, F511_40327, F511_40376, F511_40537, F511_40585, F511_40621, F511_40630, F511_40771, F511_40794, F511_40849, F511_41098, F511_41110, F511_41132, F511_41141, F511_41155, F511_41172, F511_41189, F511_41238, F511_41245, F511_41337, F511_41357, F511_41358, F511_41393, F511_41451,
F511_41497, F511_41670, F511_41712, F511_41752, F511_41846, F511_41987, F511_42018, F511_42073, F511_42113, F511_42169, F511_42188, F511_42189, F511_42218, F511_42317, F511_42330, F511_42387, F511_42404, F511_42478, F511_42534, F511_42608, F511_42614, F511_42616, F511_42687, F511_42689, F511_42779,
F511_42803, F511_42819, F511_42840, F511_42858, F511_42874, F511_42950, F511_42995, F511_42999, F511_43008, F511_43033, F511_43035, F511_43080, F511_43088, F511_43130, F511_43136, F511_43185, F511_43199, F511_43211, F511_43212, F511_43214, F511_43238, F511_43277, F511_43306, F511_43312, F511_43335,
F511_43468, F511_43496, F511_43536, F511_43585, F511_43608, F511_43628, F511_43645, F511_43673, F511_43803, F511_43897, F511_43924, F511_44038, F511_44075, F511_44138, F511_44205, F511_44225, F511_44331, F511_44379, F511_44385, F511_44388, F511_44400, F511_44411, F511_44428, F511_44433, F511_44470,
F511_44500, F511_44569, F511_44610, F511_44725, F511_44728, F511_44776, F511_44924, F511_44958, F511_45031, F511_45055, F511_45158, F511_45348, F511_45376, F511_45756, F511_45784, F511_45788, F511_45878, F511_45934, F511_45954, F511_46111, F511_46145, F511_46231, F511_46299, F511_46319, F511_46390,
F511_46429, F511_46433, F511_46528, F511_46631, F511_46655, F511_46661, F511_46805, F511_46968, F511_47025, F511_47279, F511_47311
